NAD(+) biosynthesis in Abyssibacter profundi

Class: Cofactor biosynthesis. Proteins placed by automatic annotation (unreviewed entries).

Sub-pathway: iminoaspartate from L-aspartate (oxidase route)
Step 1 of 1: L-aspartate oxidase (EC 1.4.3.16). Genes: DEH80_10650 (A0A363UKF6)
  L-aspartate + O2 = iminosuccinate + H2O2 [RHEA:25876]

Sub-pathway: quinolinate from L-kynurenine
Step 2 of 3: kynureninase (EC 3.7.1.3). Genes: kynU (DEH80_09695, A0A363UL31)
  3-hydroxy-L-kynurenine + H2O = 3-hydroxyanthranilate + L-alanine + H(+) [RHEA:25143]
  L-kynurenine + H2O = anthranilate + L-alanine + H(+) [RHEA:16813]

Sub-pathway: quinolinate from iminoaspartate
Step 1 of 1: quinolinate synthase (EC 2.5.1.72). Genes: nadA (DEH80_07750, A0A363UL49)
  iminosuccinate + dihydroxyacetone phosphate = quinolinate + phosphate + 2 H2O + H(+) [RHEA:25888]

Sub-pathway: nicotinate D-ribonucleotide from quinolinate
Step 1 of 1: nicotinate-nucleotide diphosphorylase (carboxylating) (EC 2.4.2.19). Genes: nadC (DEH80_04550, A0A363UP35)
  nicotinate beta-D-ribonucleotide + CO2 + diphosphate = quinolinate + 5-phospho-alpha-D-ribose 1-diphosphate + 2 H(+) [RHEA:12733]

Sub-pathway: deamido-NAD(+) from nicotinate D-ribonucleotide
Step 1 of 1: nicotinate-nucleotide adenylyltransferase (EC 2.7.7.18). Genes: nadD (DEH80_03325, A0A363UNI9)
  nicotinate beta-D-ribonucleotide + ATP + H(+) = deamido-NAD(+) + diphosphate [RHEA:22860]

Sub-pathway: NAD(+) from deamido-NAD(+) (L-Gln route)
Step 1 of 1: NAD(+) synthase (glutamine-hydrolyzing) (EC 6.3.5.1). Genes: nadE (DEH80_00520, A0A363UQ85)
  deamido-NAD(+) + L-glutamine + ATP + H2O = L-glutamate + AMP + diphosphate + NAD(+) + H(+) [RHEA:24384]
